Pathway: prilocaine pharmacodynamics pathway
Species: Heterocephalus glaber
Database: Rat Genome Database Pathway Ontology annotations
Description: The pathway of prilocaine-target interaction and of the biochemical or physiological responses to drug. The drug exerts its effects by blocking the voltage-gated sodium channels. Genetic variations can cause differences in the response of the organism to the drug.
Identifier: PW:0002246
Parent terms: is a prilocaine drug pathway
Evidence codes: ISO sequence orthology

Genes annotated directly: ISO from SMPDB (29):
- Cacna2d2 (calcium voltage-gated channel auxiliary subunit alpha2delta 2)
- Atp1b3 (ATPase Na+/K+ transporting subunit beta 3)
- Kcnip2 (potassium voltage-gated channel interacting protein 2)
- Grin2a (glutamate ionotropic receptor NMDA type subunit 2A)
- Atp1b2 (ATPase Na+/K+ transporting subunit beta 2)
- Atp1b1 (ATPase Na+/K+ transporting subunit beta 1)
- Pomc (proopiomelanocortin)
- Scn10a (sodium voltage-gated channel alpha subunit 10)
- Kcnd2 (potassium voltage-gated channel subfamily D member 2)
- Grin1 (glutamate ionotropic receptor NMDA type subunit 1)
- Atp1a1 (ATPase Na+/K+ transporting subunit alpha 1)
- Cacna1a (calcium voltage-gated channel subunit alpha1 A)
- Adra1a (adrenoceptor alpha 1A)
- Fxyd2 (FXYD domain containing ion transport regulator 2)
- Atp1a3 (ATPase Na+/K+ transporting subunit alpha 3)
- Slc6a2 (solute carrier family 6 member 2)
- Drd1 (dopamine receptor D1)
- Chrna4 (cholinergic receptor nicotinic alpha 4 subunit)
- Scn1b (sodium voltage-gated channel beta subunit 1)
- Atp1b4 (ATPase Na+/K+ transporting family member beta 4)
- LOC101721060 (sodium/potassium-transporting ATPase subunit alpha-4)
- Chrnb2 (cholinergic receptor nicotinic beta 2 subunit)
- Oprm1 (opioid receptor mu 1)
- Grin3a (glutamate ionotropic receptor NMDA type subunit 3A)
- Slc6a4 (solute carrier family 6 member 4)
- Htr1a (5-hydroxytryptamine receptor 1A)
- Slc6a3 (solute carrier family 6 member 3)
- Cacnb1 (calcium voltage-gated channel auxiliary subunit beta 1)
- Pcsk2 (proprotein convertase subtilisin/kexin type 2)
